Organism: Cardamine hirsuta
Source: MapMan bin assignment (PLAZA 5.0)

Subgroup 1 (2):
CARHR216290, CARHR258810

Subgroup 2 (4):
CARHR074450 CARHR093180 CARHR113570 CARHR246720

Nucleotide exchange factor (2):
CARHR035040, CARHR195470

MapMan bin: Protein homeostasis > protein quality control > plastidial Hsp70 chaperone system
Identifier: 19.1.4
Parent bin: Protein homeostasis > protein quality control
Child terms with annotated genes: Protein homeostasis > protein quality control > plastidial Hsp70 chaperone system > chaperone (cpHsc70) (2); Protein homeostasis > protein quality control > plastidial Hsp70 chaperone system > co-chaperone (Hsp40) (4); Protein homeostasis > protein quality control > plastidial Hsp70 chaperone system > nucleotide exchange factor (CGE) (2)
